# Vesicle trafficking > ER export trafficking > protein cargo receptor activities

Organism: Sorghum bicolor
Source: MapMan bin assignment (PLAZA 5.0)

Vesicle trafficking > ER export trafficking > protein cargo receptor activities > P24 GPI-anchor protein cargo receptor complex (10):
LOC110432756, LOC8060605, LOC8062771, LOC8077343, LOC8078932, LOC8079371, LOC8080480, LOC8080661, LOC8083679, LOC8085953

Vesicle trafficking > ER export trafficking > protein cargo receptor activities > membrane protein cargo receptor (CNIH) (2):
- LOC8069084 (protein cornichon homolog 4)
- LOC8064122 (protein cornichon homolog 1)

Identifier: 22.1.2
Parent bin: Vesicle trafficking > ER export trafficking
Child terms with annotated genes: Vesicle trafficking > ER export trafficking > protein cargo receptor activities > P24 GPI-anchor protein cargo receptor complex (10); Vesicle trafficking > ER export trafficking > protein cargo receptor activities > membrane protein cargo receptor (CNIH) (2)
